Sulfur metabolism in Laodelphax striatellus

Class: Energy metabolism. Proteins placed by automatic annotation (unreviewed entries).

Other members. Genes: LSTR_LSTR003545 (A0A482WKS6)
